Organism: Streptomyces bungoensis. Proteins placed by automatic annotation (unreviewed entries).

Sub-pathway: XMP from IMP
Step 1 of 1: IMP dehydrogenase (EC 1.1.1.205). Genes: guaB (AQJ66_13525, A0A101T4Q7)
  IMP + NAD(+) + H2O = XMP + NADH + H(+) [RHEA:11708]

Pathway: XMP biosynthesis via de novo pathway (purine metabolism) in Streptomyces bungoensis.
